A KEGG organism pathway
Organism: Methylomicrobium lacus (Prokaryotes > Bacteria > other Gammaproteobacteria > Methylomicrobium)
Genes are placed on KEGG's reference pathway by orthology. The organism may not use every step.
Only part of this genome's gene assignments is listed here.

## Reaction sequence 1
1. D-Glucose 1-phosphate => ADP-glucose. ATP + D-Glucose 1-phosphate <=> Diphosphate + ADP-glucose (R00948, EC 2.7.7.27). Catalysed by glucose-1-phosphate adenylyltransferase: glgC (ACEPPP_00325), glgC (ACEPPP_18815).
2. ADP-glucose => Amylose. ADP-glucose + Amylose <=> ADP + Amylose (R02421, EC 2.4.1.21). Catalysed by starch synthase: glgA (ACEPPP_18805).
3. Amylose <=> Starch (R02110, EC 2.4.1.18). Catalysed by 1,4-alpha-glucan branching enzyme: glgB (ACEPPP_03445), glgB (ACEPPP_18810).
4. Starch => Maltodextrin. Starch + n H2O <=> (n+1) Maltodextrin (R11261, EC 3.2.1.68). Catalysed by isoamylase: glgX (ACEPPP_02700), glgX (ACEPPP_03430), glgX (ACEPPP_19200).
5. Maltodextrin <=> 1-alpha-D-[(1->4)-alpha-D-Glucosyl](n-1)-alpha-D-glucopyranoside (R01824, EC 5.4.99.15). Catalysed by (1->4)-alpha-D-glucan 1-alpha-D-glucosylmutase: treY (ACEPPP_03420).
6. 1-alpha-D-[(1->4)-alpha-D-Glucosyl](n-1)-alpha-D-glucopyranoside => alpha,alpha-Trehalose. 1-alpha-D-[(1->4)-alpha-D-Glucosyl](n-1)-alpha-D-glucopyranoside + H2O <=> alpha,alpha-Trehalose + Maltodextrin (R11256, EC 3.2.1.141). Catalysed by maltooligosyltrehalose trehalohydrolase: treZ (ACEPPP_03415), treZ (ACEPPP_03425).

## Further reactions
D-Glucose 1-phosphate => UDP-glucose. UTP + D-Glucose 1-phosphate <=> Diphosphate + UDP-glucose (R00289, EC 2.7.7.9). Catalysed by UTP--glucose-1-phosphate uridylyltransferase: galU (ACEPPP_16310).
Starch => D-Glucose 1-phosphate. Starch + Orthophosphate <=> Amylose + D-Glucose 1-phosphate (R02111, EC 2.4.1.1). Catalysed by glycogen phosphorylase: ACEPPP_19185; 4-alpha-glucanotransferase: malQ (ACEPPP_18820).
D-Glucose 1-phosphate => CDP-glucose. CTP + D-Glucose 1-phosphate <=> Diphosphate + CDP-glucose (R00956, EC 2.7.7.33). Catalysed by glucose-1-phosphate cytidylyltransferase: rfbF (ACEPPP_17845).
D-Glucose => D-Glucose 6-phosphate. ATP + D-Glucose <=> ADP + D-Glucose 6-phosphate (R00299, EC 2.7.1.2). Catalysed by glucokinase: glk (ACEPPP_02815).
D-Glucose 6-phosphate <=> D-Fructose 6-phosphate (R00771, EC 5.3.1.9). Catalysed by glucose-6-phosphate isomerase: ACEPPP_19190.
Starch <=> Dextrin + Maltose (R02112, EC 3.2.1.1). Catalysed by maltose alpha-D-glucosyltransferase / alpha-amylase: treS (ACEPPP_03435).
Maltose <=> alpha,alpha-Trehalose (R01557, EC 5.4.99.16). Catalysed by maltose alpha-D-glucosyltransferase / alpha-amylase: treS.
Maltose => D-Glucose + Amylose. Amylose + n D-Glucose <=> n Maltose (R05196, EC 2.4.1.25). Catalysed by 4-alpha-glucanotransferase: malQ.
Maltodextrin => Maltose. Maltodextrin + H2O <=> Maltose (R11262, EC 3.2.1.1). Catalysed by maltose alpha-D-glucosyltransferase / alpha-amylase: treS.

This pathway is Starch and sucrose metabolism - Methylomicrobium lacus.
KEGG pathway mlau00500
Class: Metabolism > Carbohydrate metabolism

## Modules complete in this genome
Trehalose biosynthesis, D-glucose-1P => trehalose (M00565)
Glycogen biosynthesis, glucose-1P => glycogen/starch (M00854)
